Organism: Triticum dicoccoides
Source: MapMan bin assignment (PLAZA 5.0)

Class zeta (7):
TRIDC5BG049130, LOC119307436, LOC119331711, LOC119338249, LOC119302477, LOC119299202, LOC119307423

Class theta (2):
LOC119337326, TRIDC5BG084210

Class tau (104):
- TRIDC3AG068910
- LOC119278215 (probable glutathione S-transferase GSTU6)
- TRIDC3BG078210
- TRIDC2AG080020
- LOC119272392 (probable glutathione S-transferase GSTU6)
- TRIDC3BG069490
- LOC119341623 (probable glutathione S-transferase GSTU6)
- TRIDC3AG016230
- TRIDC2BG088120
- TRIDC1BG043910
- LOC119272334 (probable glutathione S-transferase GSTU6)
- TRIDC7AG005130
- TRIDC3AG064930
- LOC119330910 (probable glutathione S-transferase GSTU6)
- TRIDC1BG032600
- LOC119272822 (probable glutathione S-transferase GSTU6)
- LOC119296837 (glutathione S-transferase U18-like)
- LOC119278216 (probable glutathione S-transferase GSTU6)
- TRIDC3BG060680
- TRIDC2BG032750
- TRIDC4BG039760
- LOC119315429 (probable glutathione S-transferase GSTU6)
- TRIDC5BG033100
- LOC119340082 (probable glutathione S-transferase)
- LOC119288181 (probable glutathione S-transferase GSTU6)
- TRIDC2AG070990
- TRIDC4AG059560
- LOC119333313 (glutathione S-transferase U10-like)
- TRIDC6BG024860
- TRIDC5BG040810
- TRIDC1BG032660
- LOC119294981 (probable glutathione S-transferase GSTU6)
- LOC119272339 (probable glutathione S-transferase GSTU6)
- LOC119306183 (probable glutathione S-transferase GSTU1)
- LOC119325919 (probable glutathione S-transferase GSTU6)
- TRIDC1BG032640
- LOC119282381 (glutathione S-transferase U8-like)
- LOC119331563 (probable glutathione S-transferase)
- TRIDC2BG088100
- LOC119282358 (probable glutathione S-transferase)
- LOC119282374 (probable glutathione S-transferase)
- LOC119291649 (probable glutathione S-transferase GSTU6)
- LOC119334722 (probable glutathione S-transferase GSTU6)
- TRIDC6AG018820
- LOC119270951 (probable glutathione S-transferase GSTU6)
- LOC119312097 (probable glutathione S-transferase GSTU1)
- LOC119300912 (glutathione transferase GST 23-like)
- LOC119269690 (probable glutathione S-transferase GSTU1)
- TRIDC7AG009420
- LOC119296577 (probable glutathione S-transferase GSTU6)
- TRIDC3BG069500
- TRIDC1BG032570
- LOC119323729 (probable glutathione S-transferase GSTU6)
- TRIDC4AG065070
- TRIDC3AG068940
- TRIDC7AG006300
- TRIDC3BG078350
- TRIDC5BG065480
- LOC119272380 (probable glutathione S-transferase GSTU6)
- LOC119282354 (probable glutathione S-transferase)
- TRIDC2BG088130
- TRIDC1BG032620
- TRIDC2AG029090
- TRIDC7AG015550
- LOC119308430 (glutathione transferase GST 23-like)
- TRIDC6BG024830
- TRIDC7AG006290
- LOC119330359 (probable glutathione S-transferase GSTU6)
- LOC119339288 (probable glutathione S-transferase GSTU6)
- TRIDC1BG032670
- TRIDC3AG071760
- TRIDC2BG088110
- TRIDC3AG068720
- TRIDC2AG080040
- LOC119273576 (probable glutathione S-transferase)
- LOC119288509 (probable glutathione S-transferase GSTU6)
- TRIDC3BG082780
- TRIDC1AG028310
- LOC119282576 (probable glutathione S-transferase)
- TRIDC7AG052360
- TRIDC1AG028250
- LOC119285112 (probable glutathione S-transferase GSTU6)
- TRIDC3BG044140
- LOC119335912 (probable glutathione S-transferase GSTU6)
- TRIDC3AG069000
- LOC119298110 (probable glutathione S-transferase GSTU1)
- TRIDC5AG031370
- TRIDC1AG028270
- LOC119299362 (probable glutathione S-transferase GSTU6)
- TRIDC1BG032650
- LOC119298659 (probable glutathione S-transferase GSTU1)
- TRIDC7BG041460
- TRIDC2AG018000
- LOC119334333 (probable glutathione S-transferase GSTU6)
- TRIDC3AG068650
- TRIDC4AG059550
- TRIDC6BG024850
- TRIDC2BG076730
- LOC119337641 (probable glutathione S-transferase GSTU6)
- LOC119270586 (probable glutathione S-transferase)
- LOC119331357 (probable glutathione S-transferase GSTU6)
- TRIDC2AG080010
- LOC119270153 (probable glutathione S-transferase GSTU6)
- TRIDC1AG028220

Class phi (39):
LOC119269097 LOC119303159 TRIDC5BG043100 LOC119272994 LOC119306718 LOC119304020 LOC119363974 LOC119279905 LOC119335171 TRIDC1BG016450 LOC119366874 LOC119363985 LOC119291911 LOC119325506 TRIDC4BG055480 LOC119307122 TRIDC2AG004840 TRIDC3BG021530 LOC119325513 TRIDC1BG002200 LOC119277087 TRIDC3AG016650 LOC119332504 LOC119274496 LOC119274627
TRIDC1AG015800 TRIDC5AG059220 LOC119304019 TRIDC4BG055500 LOC119323628 TRIDC7BG062980 TRIDC4BG009130 LOC119304023 TRIDC7BG069980 LOC119304021 TRIDC3BG021540 LOC119331740 LOC119338296 TRIDC1BG013780

Class lambda (7):
- LOC119285335 (protein IN2-1 homolog B-like)
- LOC119290755 (protein IN2-1 homolog B-like)
- LOC119327379 (protein IN2-1 homolog B-like)
- TRIDC4AG014160
- TRIDC4AG014200
- TRIDC4BG035880
- TRIDC5BG075760

Class TCHQD (2):
LOC119355201, TRIDC2BG047110

MapMan bin: Redox homeostasis > glutathione-based redox regulation > glutathione S-transferase activities
Identifier: 10.3.3
Parent bin: Redox homeostasis > glutathione-based redox regulation
Child terms with annotated genes: Redox homeostasis > glutathione-based redox regulation > glutathione S-transferase activities > class zeta glutathione S-transferase (7); Redox homeostasis > glutathione-based redox regulation > glutathione S-transferase activities > class theta glutathione S-transferase (2); Redox homeostasis > glutathione-based redox regulation > glutathione S-transferase activities > class tau glutathione S-transferase (104); Redox homeostasis > glutathione-based redox regulation > glutathione S-transferase activities > class phi glutathione S-transferase (39); Redox homeostasis > glutathione-based redox regulation > glutathione S-transferase activities > class lambda glutathione S-transferase (7); Redox homeostasis > glutathione-based redox regulation > glutathione S-transferase activities > class TCHQD glutathione S-transferase (2)
